EMBL GEMs Sinomonas humi MUSC 117, a genome-scale metabolic model of Sinomonas humi MUSC 117: subsystems with one or two reactions
The model file names no subsystems; reactions are grouped by the subsystem or pathway that their identifiers have in BiGG, VMH, KEGG or MetaCyc, so a group may be only a fragment of its pathway.

Glycolysis
1. Dehydrogluconokinase (2DHGLCK), EC 2.7.1.13
   ATP + 2 H+ + 2-Dehydro-D-gluconate -> ADP + 6-Phospho-2-dehydro-D-gluconate  (cytosol)
   Genes: WP_043124932.1
2. Phosphogluconate 2 dehydrogenase (PGLCNDH), EC 1.1.1.43
   NADPH + 6-Phospho-2-dehydro-D-gluconate <-> 6-Phospho-D-gluconate + 2 H+ + NADP+  (cytosol)
   Genes: WP_043121865.1

Benzoate degradation
1. 3-oxoadipyl-CoA thiolase (3OXCOAT), EC 2.3.1.174
   CoA + 3-Oxoadipyl-CoA -> Acetyl-CoA + Succinyl-CoA  (cytosol)
   Genes: WP_043121721.1 or WP_043127304.1

Urea cycle and metabolism of amino groups
1. 4-Aminobutyraldehyde:NAD+ oxidoreductase (4ABUTD), EC 1.2.1.3
   4-Aminobutanal + H2O + NADP+ -> 4-Aminobutanoate + 2 H+ + NADPH  (cytosol)
   Genes: WP_043125817.1

Aminosugars metabolism
1. Phosphoacetylglucosamine mutase (ACGAMPM), EC 5.4.2.3
   N-Acetyl-D-glucosamine 6-phosphate <-> N-Acetyl-D-glucosamine 1-phosphate  (cytosol)
   Genes: WP_043120069.1

Propanoate metabolism
1. Acetyl-CoA synthase (propionate) (ACS2), EC 6.2.1.17
   ATP + CoA + Propionate (n-C3:0) -> AMP + Propanoyl-CoA + Diphosphate  (cytosol)
   Genes: WP_043119519.1 or WP_043121660.1
2. (S)-Methylmalonate semialdehyde:NAD+ oxidoreductase (CoA-propanoylating) (MMTSAO), EC 1.2.1.27
   CoA + NAD+ + (S)-Methylmalonate semialdehyde -> CO2 + NADH + Propanoyl-CoA  (cytosol)
   Genes: WP_081998269.1

Nucleotides and nucleic acids
1. Deoxycytidine kinase (ADADir), EC 2.7.1.145, 2.7.1.213, 2.7.1.74
   ATP + Deoxycytidine -> ADP + DCMP + H+  (cytosol)

Nucleotides
1. Adenylate kinase (d form) (ADKd)
   DAMP + DATP <-> 2 DADP  (cytosol)
   Genes: WP_043119370.1
2. Sulfate adenylyltransferase (SADT), EC 2.7.7.4
   ATP + H+ + Sulfate -> Adenosine 5'-phosphosulfate + Diphosphate  (cytosol)
   Genes: WP_043119226.1 and WP_043119227.1

Thiamine metabolism
1. 4 amino 5 hydroxymethyl 2 methylpyrimidine synthetase (AHMMPS)
   5-amino-1-(5-phospho-D-ribosyl)imidazole + 2 H+ -> 4-Amino-5-hydroxymethyl-2-methylpyrimidine + Glycolaldehyde + Phosphate  (cytosol)
   Genes: WP_043127825.1

Coenzymes and prosthetic groups
1. 4 amino 5 hydroxymethyl 2 methylpyrimidine synthetase (AHMMPS_1)
   5-amino-1-(5-phospho-D-ribosyl)imidazole + H2O -> 4-Amino-5-hydroxymethyl-2-methylpyrimidine + Glycolaldehyde + 0.5 O2 + Phosphate  (cytosol)
   Genes: WP_043127825.1

IMP Biosynthesis
1. Phosphoribosylaminoimidazole carboxylase (AIRCr), EC 4.1.1.21
   5-amino-1-(5-phospho-D-ribosyl)imidazole + CO2 <-> 5-amino-1-(5-phospho-D-ribosyl)imidazole-4-carboxylate + H+  (cytosol)
   Genes: (WP_043124011.1 and WP_081998522.1) or (WP_052207318.1 and WP_081998522.1)

Ubiquinone Biosynthesis
1. S-adenosylmethione:2-demthylmenaquinone methyltransferase (menaquinone 8) (AMMQT8)
   2-Demethylmenaquinone 8 + S-Adenosyl-L-methionine + H+ -> S-Adenosyl-L-homocysteine + Menaquinol 8  (cytosol)
   Genes: WP_081998167.1

Starch metabolism
1. Amylose hydrolysis by alpha-1,4-amylase (AMYLe)
   199 H2O + Amylose (n=300 repeat units, alpha-1,4-glc) -> 100 D-Glucose + 100 Maltose  (extracellular space)
   Genes: WP_043124856.1

beta-Alanine metabolism
1. B alanine pyruvate aminotransferase (APATr), EC 2.6.1.18
   Beta-Alanine + Pyruvate <-> L-Alanine + Malonate semialdehyde  (cytosol)

Alternate Carbon and Nitrogen source, Amines and Polyamines Metabolism
1. Betaine-aldehyde dehydrogenase (BETALDHy), EC 1.2.1.8
   Betaine aldehyde + H2O + NADP+ -> Glycine betaine + 2 H+ + NADPH  (cytosol)
   Genes: WP_043124179.1 or WP_043125725.1
2. CHOLINE-SULFATASE-RXN (CHOLSH), EC 3.1.6.6
   H2O + Choline sulfate -> Choline + H+ + Sulfate  (cytosol)
   Genes: WP_043121026.1

Butanoate metabolism
1. R R  butanediol dehydrogenase (BTDD_RR), EC 1.1.1.4
   NAD+ + R R 2 3 Butanediol <-> H+ + NADH + R Acetoin  (cytosol)
   Genes: WP_043120857.1
2. HCO3 equilibration reaction (HCO3E), EC 4.2.1.1
   CO2 + H2O <-> H+ + Bicarbonate  (cytosol)
   Genes: WP_043124459.1 (can also be spontaneous)

Cellulose Metabolism
1. Celluase (CELASE2)
   2 H2O + Cellulose (n=6 repeating units) -> 3 Cellobiose  (cytosol)

Other Amino Acid Metabolism
1. Choline dehydrogenase (CHOLD), EC 1.1.1.1
   Choline + NAD+ -> Betaine aldehyde + H+ + NADH  (cytosol)
   Genes: WP_043126167.1
2. D amino acid oxidase (DALAOX), EC 1.4.3.3
   D-Alanine + H2O + O2 -> Hydrogen peroxide + Ammonium + Pyruvate  (cytosol)
   Genes: WP_052207434.1

Folate biosynthesis
1. Dihydroneopterin aldolase (DHNPA_1)
   Dihydroneopterin -> Glycolaldehyde + 2 Amino 4 hydroxy 6 hydroxymethyl 7 8 dihydropteridine  (cytosol)
2. PABB, EC 2.6.1.85
   Chorismate + Ammonium -> 4-amino-4-deoxychorismate + H2O  (cytosol)
   Genes: WP_043121784.1

UTP/CTP de novo Synthesis
1. DHORD3, EC 1.3.3.1
   (S)-Dihydroorotate + Menaquinone 6 <-> Orotate + Menaquinol 6  (cytosol)
   Genes: WP_043120527.1

Phenylacetyl-CoA pathway
1. 1,2-Dihydroxy-1,2-dihydrophenylacetyl-CoA Hydratase/Isomerase/Ketothiolase complex (DHPACCOAHIT)
   CoA + 2 H2O + 1,2-Dihydroxy-1,2-dihydrophenylacetyl-CoA -> (3S)-3-Hydroxyadipyl-CoA + Acetyl-CoA + H+ + H2  (cytosol)
   Genes: WP_043125672.1 and WP_043127295.1 and WP_043127304.1

Methane metabolism
1. Formate dehydrogenase (FDH), EC 1.2.1.2
   Formate + NAD+ -> CO2 + NADH  (cytosol)
   Genes: WP_043122163.1 and WP_043126159.1

Putative Transporters
1. D-galactarte transport via proton symport, reversible (GALCTt2r)
   D-Galactarate [extracellular space] + H+ [extracellular space] <-> D-Galactarate [cytosol] + H+ [cytosol]
   Genes: WP_081998395.1
2. D-glucarate transport via proton symport, reversible (GLCRt2r)
   D-Glucarate [extracellular space] + H+ [extracellular space] <-> D-Glucarate [cytosol] + H+ [cytosol]
   Genes: WP_081998395.1

One carbon pool by folate
1. Glycine cleavage complex (GCCb), EC 2.1.2.10
   5,6,7,8-Tetrahydrofolate + S Aminomethyldihydrolipoylprotein -> 5,10-Methylenetetrahydrofolate + Ammonium + Dihydrolipolprotein  (cytosol)
   Genes: WP_052207091.1 or (WP_043122112.1 and WP_052207091.1)

Glucan Metabolism
1. Glucan hydrolysis by beta-1,4- and beta-1,3 glucosidase (GLS)
   3 H2O + Beta-1,3/1,4-glucan (Barley, n=4, Glc beta1->3,4 Glc) -> 4 D-Glucose  (cytosol)
   Genes: WP_043121908.1 or WP_052206939.1
2. Glucan hydrolysis by beta-1,4- and beta-1,3 glucosidase (GLS2)
   5 H2O + Beta-1,3/1,4-glucan (Barley, n=6, Glc beta1->3,4 Glc) -> 6 D-Glucose  (cytosol)
   Genes: WP_043121908.1 or WP_052206939.1

Glycogen Metabolism
1. Glycogen hydrolysis by samylases (GLYCOe)
   1124 H2O + Glycogen (n=1500 repeat units) (glc alpha 1,4/6 glc) -> 750 D-Glucose + 375 Maltose  (extracellular space)
   Genes: WP_043124856.1

Terpenoid backbone biosynthesis
1. Hydroxymethylglutaryl-CoA lyase (HMGL), EC 4.1.3.4
   Hydroxymethylglutaryl CoA -> Acetoacetate + Acetyl-CoA  (cytosol)
   Genes: WP_043121613.1

Fatty acid elongation
1. B-ketoacyl synthetase (palmitate, n-C16:0) (KAS8), EC 2.3.1.85
   Acetyl-CoA + 20 H+ + 7 Malonyl-CoA + 14 NADPH -> 7 CO2 + 8 CoA + 6 H2O + Hexadecanoate (n-C16:0) + 14 NADP+  (cytosol)
   Genes: WP_043122378.1 and WP_043127789.1

Channel-type facilitator
1. Potassium transport out via proton antiport (Kt3r)
   Potassium [cytosol] + H+ [extracellular space] -> H+ [cytosol] + Potassium [extracellular space]
   Genes: WP_043123850.1 or WP_043123855.1 or WP_052207249.1 or WP_081998475.1
2. Nitrite transport, extracellular (NARK)
   Nitrite [cytosol] -> Nitrite [extracellular space]
   Genes: WP_043126393.1

Anaplerotic Pathway
1. Lactate dehydrogenase (LACD)
   Menaquinol 8 + 2 Pyruvate + Dihydrolipoyl carrier protein LarG <-> 2 D-Lactate + Menaquinone 8 + Lipoyl carrier protein LarG  (cytosol)

Laminarine Metabolism
1. Laminaribiase (LMN2)
   H2O + Laminaribiose -> 2 D-Glucose  (cytosol)
   Genes: WP_043121908.1 or WP_052206939.1

Photosynthesis
1. Mehler reaction (MEHLER), EC 1.6.3.2
   H+ + NADPH + 0.5 O2 -> H2O + NADP+  (cytosol)
   Genes: WP_081998393.1

Inositol phosphate metabolism
1. Myo Inositol 1 phosphate synthase (MI1PS), EC 5.5.1.4
   D-Glucose 6-phosphate -> 1D-myo-Inositol 1-phosphate  (cytosol)
   Genes: WP_043120038.1

1 2 Propanediol Catabolism
1. Methylmalonate-semialdehyde dehydrogenase (propanol) (MMSAD2), EC 1.2.1.87
   CoA + NAD+ + Propanal <-> H+ + NADH + Propanoyl-CoA  (cytosol)
   Genes: WP_043121652.1

Inositol Metabolism
1. Methylmalonate-semialdehyde dehydrogenase (malonic semialdehyde) (MMSAD3), EC 1.2.1.27
   CoA + Malonate semialdehyde + NAD+ -> Acetyl-CoA + CO2 + NADH  (cytosol)
   Genes: WP_043121652.1 or WP_081998269.1

Mannitol Metabolism
1. Mannitol dehydrogenase (fructose) (MNLDH2), EC 1.1.1.67
   NAD+ + D-Mannitol -> D-Fructose + H+ + NADH  (cytosol)
   Genes: WP_043121042.1
2. Mannitol dehydrogenase (MNLDHr), EC 1.1.1.255
   NAD+ + D-Mannitol <-> H+ + D-Mannose + NADH  (cytosol)
   Genes: WP_043121042.1

Sugar Metabolism
1. MOTS
   Maltoheptaose -> Maltooligosyltrehalose  (cytosol)
   Genes: WP_043120044.1
2. MOTH
   H2O + Maltooligosyltrehalose -> Maltopentaose + Trehalose  (cytosol)
   Genes: WP_043120218.1

Energy Metabolism
1. NAD:FAD oxidoreductase (NADFADOR)
   FADH2 + 2 NAD+ + Ferredoxin (reduced form 4:2) <-> FAD + 2 NADH + Ferredoxin (oxidized form 4:2)  (cytosol)
   Genes: WP_043125699.1 and WP_043125702.1
2. NADH dehydrogenase (NADHDH)
   3 H+ [cytosol] + NADH [cytosol] + Ubiquinone [cytosol] -> NAD+ [cytosol] + 2 H+ [extracellular space] + Ubiquinol [cytosol]
   Genes: WP_043119203.1

Nicotinate and nicotinamide metabolism
1. NAPRTase (NAPRT), EC 2.4.2.11
   H+ + Nicotinate + 5-Phospho-alpha-D-ribose 1-diphosphate -> Nicotinate D-ribonucleotide + Diphosphate  (cytosol)
   Genes: WP_043119910.1

Other
1. Ammomnium proton dissociation (NH3c)
   H+ + Ammonia <-> Ammonium  (cytosol)
   Genes: none (spontaneous)

Biomass and maintenance functions
1. Nucleoside-triphosphatase (ATP) (NTP1), EC 3.6.4.9
   ATP + H2O -> ADP + H+ + Phosphate  (cytosol)
   Genes: WP_043119985.1 or WP_043121629.1 or WP_043128135.1
2. ATP maintenance requirement (ATPM), EC 3.6.1.15, 3.6.1.3, 3.6.1.5
   ATP + H2O -> ADP + H+ + Phosphate  (cytosol)
   Genes: none (spontaneous)

Photorespiration/Glyoxylate Degredation
1. Oxalate decarboxylase (OXADC), EC 4.1.1.2
   H+ + Oxalate -> CO2 + Formate  (cytosol)

Gluconeogenesis
1. Pyruvate dehydrogenase (lipoamide) (PDHa), EC 1.2.4.1
   H+ + Pyruvate + Lipoamide -> CO2 + S-Acetyldihydrolipoamide  (cytosol)
   Genes: WP_043119246.1 and WP_043125938.1
2. Pyruvate dehydrogenase (dihydrolipoamide) reversible (PDHbr), EC 2.3.1.12
   CoA + S-Acetyldihydrolipoamide <-> Acetyl-CoA + Dihydrolipoamide  (cytosol)
   Genes: WP_043119244.1

Phenylalanine metabolism
1. Phenylacetyl-CoA oxygenase/reductase (PHACOAOR)
   H2 + O2 + Phenylacetyl-CoA -> 1,2-Dihydroxy-1,2-dihydrophenylacetyl-CoA  (cytosol)
   Genes: WP_043119253.1 and WP_043119255.1 and WP_043119258.1 and WP_052206771.1 and WP_052206773.1

Respiration
1. Polyphosphate kinase (PPK2r)
   ATP + Diphosphate -> ADP + Inorganic triphosphate  (cytosol)
   Genes: WP_043121290.1 or WP_043125135.1
2. Polyphosphate kinase (PPKr)
   ATP + Phosphate -> ADP + Diphosphate  (cytosol)
   Genes: WP_043121290.1

CoA Biosynthesis
1. 4'-Phosphopantothenate:L-cysteine ligase (PPNCL3), EC 6.3.2.5
   D-4'-Phosphopantothenate + ATP + L-Cysteine -> N-((R)-4-Phosphopantothenoyl)-L-cysteine + AMP + H+ + Diphosphate  (cytosol)
   Genes: WP_043121154.1

Alternate Carbon source
1. Raffinose hydrolase (RAFHpp), EC 3.2.1.26
   H2O + Raffinose -> D-Fructose + Melibiose  (periplasm)

Secondary transporters
1. D sorbitol transport in via proton symport (SBTt2)
   H+ [extracellular space] + D-Sorbitol [extracellular space] -> H+ [cytosol] + D-Sorbitol [cytosol]

Cofactor Metabolism
1. SHCHCS
   Isochorismate + Succinic semialdehyde -> 2-Succinyl-6-hydroxy-2,4-cyclohexadiene-1-carboxylate + Pyruvate  (cytosol)
   Genes: WP_043119237.1
2. SHCHF2
   Fe2+ + Sirohydrochlorin 2 -> 2 H+ + Siroheme  (cytosol)
   Genes: WP_043119222.1

Oxidoreduction of electron transfer metabolites
1. Succinyl-coA reductase (NADPH) (SSCOARy), EC 1.2.1.76
   H+ + NADPH + Succinyl-CoA <-> CoA + NADP+ + Succinic semialdehyde  (cytosol)
   Genes: WP_043120833.1

Lipopolysaccharide biosynthesis
1. DTDP-4-dehydrorhamnose reductase (TDPDRRr), EC 1.1.1.133
   DTDP-L-rhamnose + NADP+ <-> DTDP-4-dehydro-6-deoxy-L-mannose + H+ + NADPH  (cytosol)
   Genes: WP_043127472.1

Cofactor and Prosthetic Group Metabolism
1. Hydrogen peroxide reductase (thioredoxin) (THIORDXi), EC 1.11.1.16
   Hydrogen peroxide + Reduced thioredoxin -> 2 H2O + Oxidized thioredoxin  (cytosol)
   Genes: (WP_043120785.1 and WP_043127942.1) or (WP_043122351.1 and WP_043127942.1) or (WP_043125111.1 and WP_043127942.1)

Nucleotide interconversion
1. TMDSf, EC 2.1.1.45
   DUMP + Reduced FMN + 5,10-Methylenetetrahydrofolate -> DTMP + FMN + 5,6,7,8-Tetrahydrofolate  (cytosol)

Tryptophan metabolism
1. Tryptophan transaminase (TRPTA), EC 2.6.1.27
   2-Oxoglutarate + L-Tryptophan <-> L-Glutamate + Indolepyruvate  (cytosol)
   Genes: WP_043119212.1 or WP_043120646.1 or WP_043125982.1